Organism: Daphoenositta chrysoptera. Proteins placed by automatic annotation (unreviewed entries).

Sub-pathway: GMP from XMP (L-Gln route)
Step 1 of 1: GMP synthase (glutamine-hydrolyzing) (EC 6.3.5.2). Genes: Gmps (DAPCHR_R10469, A0A7K6F3F8)
  XMP + L-glutamine + ATP + H2O = GMP + L-glutamate + AMP + diphosphate + 2 H(+) [RHEA:11680]

Pathway: GMP biosynthesis (purine metabolism) in Daphoenositta chrysoptera.
